A KEGG organism pathway
Organism: Canis lupus familiaris (dog) (Eukaryotes > Animals > Mammals > Carnivora)
Genes are placed on KEGG's reference pathway by orthology. The organism may not use every step.

Reactions
- cis-4-Hydroxy-D-proline => 1-Pyrroline-4-hydroxy-2-carboxylate. cis-4-Hydroxy-D-proline + Oxygen <=> 1-Pyrroline-4-hydroxy-2-carboxylate + Hydrogen peroxide (R04221, EC 1.4.3.3). Catalysed by D-amino-acid oxidase: DAO (486317).
- D-Ornithine => 5-Amino-2-oxopentanoic acid. D-Ornithine + H2O + Oxygen <=> 5-Amino-2-oxopentanoic acid + Ammonia + Hydrogen peroxide (R02457, EC 1.4.3.3). Catalysed by D-amino-acid oxidase: DAO.
- D-Arginine => 5-Guanidino-2-oxopentanoate. D-Arginine + H2O + Oxygen <=> 5-Guanidino-2-oxopentanoate + Ammonia + Hydrogen peroxide (R02923, EC 1.4.3.3). Catalysed by D-amino-acid oxidase: DAO.
- D-Glutamine => D-Glutamate. D-Glutamine + H2O <=> D-Glutamate + Ammonia (R01579, EC 3.5.1.2). Catalysed by glutaminase: GLS2 (100686499), GLS (488448).
- D-Glutamate => 5-Oxo-D-proline. D-Glutamate <=> 5-Oxo-D-proline + H2O (R01583, EC 4.2.1.48). Catalysed by D-glutamate cyclase: DGLUCY (100688910).
- L-Serine <=> D-Serine (R00589, EC 5.1.1.18). Catalysed by serine racemase: SRR (119863918).
- D-Proline => 1-Pyrroline-2-carboxylate. D-Proline + Oxygen <=> 1-Pyrroline-2-carboxylate + Hydrogen peroxide (R02894, EC 1.4.3.3). Catalysed by D-amino-acid oxidase: DAO.

This pathway is D-Amino acid metabolism - Canis lupus familiaris (dog).
KEGG pathway cfa00470
Class: Metabolism > Metabolism of other amino acids
